Organism: Malus domestica
Source: MdomesticaCyc enzyme list, placed on PMN pathways by enzyme name (computationally predicted pathway/genome database)

Steps:
1. glycerone phosphate + NADH + H+ => sn-glycerol 3-phosphate + NAD+ (EC 1.1.1.8)
   enzyme: Glycerol-3-phosphate dehydrogenase, encoded by MD01G1103300, MD07G1170100, MD07G1170200
   enzyme: glycerol 3-phosphate dehydrogenase, encoded by MD02G1297900, MD06G1087500, MD07G1026300, MD07G1234300, MD09G1020100, MD12G1082400, MD14G1077200, MD17G1020500, MD17G1020700
   follows step 2
2. an electron-transfer quinone + sn-glycerol 3-phosphate [in] => an electron-transfer quinol + glycerone phosphate [in] (EC 1.1.5.3; location: inner membrane (sensu Gram-negative Bacteria))
   no enzyme is linked to this step in the database

Genes (12): MD01G1103300, MD02G1297900, MD06G1087500, MD07G1026300, MD07G1170100, MD07G1170200, MD07G1234300, MD09G1020100, MD12G1082400, MD14G1077200, MD17G1020500, MD17G1020700

Pathway name: glycerol-3-phosphate shuttle

Identifier: PWY-6118
Synonyms: G3P shuttle; glycerol-3-P shuttle
Pathway class: Other
Linked pathways: glycerone phosphate -> glycolysis I (from glucose 6-phosphate)
Evidence in the reference record: computational, experimental
References: PMID 2719977

Summary (from the reference record of this pathway):
The rates of oxidation and reduction of NAD and NADH must be balanced for the continuation of both catabolism and anabolism. NADH, produced in the cytosol during glycolysis, need to be oxidized to NAD+. The net NADH oxidation process in the cell occurs primarily via mitochondrial respiration. However, NADH cannot traverse the inner mitochondrial membrane [PMID 16661409]. Therefore, cytosolic reducing equivalents must be transferred to the mitochondria through metabolite shuttles that operate between the two compartments. One such shuttle is the glycerol-3-phosphate shuttle (G3P shuttle). This shuttle involves the combined actions of a cytoplasmic glycerol-3-phosphate dehydrogenase (NAD+) (EC 1.1.1.8) and a FAD-dependent mitochondrial glycerol-3-phosphate dehydrogenase (EC 1.1.5.3). The cytosolic enzyme consumes NADH during the conversion of dihydroxyacetone phosphate to sn-glycerol-3-phosphate, which can pass through the permeable mitochondrial outer membrane. sn-glycerol-3-phosphate is then reoxidized to dihydroxyacetone phosphate at the outer surface of the inner mitochondrial membrane by the mitochondrial FAD-dependent enzyme, which donates the electrons to the mitochondrial quinone pool. The dihydroxyacetone phosphate is subsequently channeled back to the cytosol. The shuttle operates in yeast, animals and plants [PMID 16415206].
